MapMan bin: Protein homeostasis > ubiquitin-proteasome system > ubiquitin-fold protein conjugation > SUMO conjugation (sumoylation) > SUMO E3 ligase activities > E3 ligase (SIZ1)
Species: Chlamydomonas reinhardtii
Database: MapMan bin assignment (PLAZA 5.0)
Identifier: 19.2.2.2.4.1
Parent bin: Protein homeostasis > ubiquitin-proteasome system > ubiquitin-fold protein conjugation > SUMO conjugation (sumoylation) > SUMO E3 ligase activities

Genes assigned to this bin (1):
- CHLRE_12g500900v5 (uncharacterized protein)
